2-deoxy-D-ribose 1-phosphate degradation in Halalkalicoccus jeotgali B3

Class: Carbohydrate degradation. Proteins placed by automatic annotation (unreviewed entries).

Sub-pathway: D-glyceraldehyde 3-phosphate and acetaldehyde from 2-deoxy-alpha-D-ribose 1-phosphate
Step 2 of 2: deoxyribose-phosphate aldolase (EC 4.1.2.4). Genes: deoC (C497_04892, D8JAG8)
  2-deoxy-D-ribose 5-phosphate = D-glyceraldehyde 3-phosphate + acetaldehyde [RHEA:12821]
